UDP-N-acetyl-alpha-D-glucosamine biosynthesis in Paenarthrobacter aurescens

Class: Nucleotide-sugar biosynthesis. Proteins placed by automatic annotation (unreviewed entries).

Sub-pathway: UDP-N-acetyl-alpha-D-glucosamine from N-acetyl-alpha-D-glucosamine 1-phosphate
Step 1 of 1: UDP-N-acetylglucosamine diphosphorylase (EC 2.7.7.23); glucosamine-1-phosphate N-acetyltransferase (EC 2.3.1.157). Genes: glmU (AAU01_22760, A0A4Y3NKL5)
  N-acetyl-alpha-D-glucosamine 1-phosphate + UTP + H(+) = UDP-N-acetyl-alpha-D-glucosamine + diphosphate [RHEA:13509]
  alpha-D-glucosamine 1-phosphate + acetyl-CoA = N-acetyl-alpha-D-glucosamine 1-phosphate + CoA + H(+) [RHEA:13725]
